L-isoleucine biosynthesis in Nocardioides panzhihuensis

Class: Amino-acid biosynthesis. Proteins placed by automatic annotation (unreviewed entries).

Sub-pathway: 2-oxobutanoate from L-threonine
Step 1 of 1: threonine ammonia-lyase (EC 4.3.1.19). Genes: BJ988_000430 (A0A7Z0DHZ9), ilvA (BJ988_001784, A0A7Z0IRQ1)
  L-threonine = 2-oxobutanoate + NH4(+) [RHEA:22108]

Sub-pathway: 2-oxobutanoate from pyruvate
Step 1 of 3: (R)-citramalate synthase (EC 2.3.3.21). Genes: BJ988_000892 (A0A7Z0DII1)
  pyruvate + acetyl-CoA + H2O = (3R)-citramalate + CoA + H(+) [RHEA:19045]

Sub-pathway: L-isoleucine from 2-oxobutanoate
Step 1 of 4: acetolactate synthase (EC 2.2.1.6). Genes: BJ988_000882 (A0A7Z0IQS5), BJ988_000881 (A0A7Z0IQX6)
  2 pyruvate + H(+) = (2S)-2-acetolactate + CO2 [RHEA:25249]
Step 2 of 4: ketol-acid reductoisomerase (NADP(+)) (EC 1.1.1.86); ketol-acid reductoisomerase [NAD(P)(+)] (EC 1.1.1.383). Genes: ilvC (BJ988_000883, A0A7Z0IQY1)
  (2R)-2,3-dihydroxy-3-methylbutanoate + NADP(+) = (2S)-2-acetolactate + NADPH + H(+) [RHEA:22068]
  (2R,3R)-2,3-dihydroxy-3-methylpentanoate + NADP(+) = (S)-2-ethyl-2-hydroxy-3-oxobutanoate + NADPH + H(+) [RHEA:13493]
Step 3 of 4: dihydroxy-acid dehydratase (EC 4.2.1.9). Genes: ilvD (BJ988_000869, A0A7Z0IQV3), ilvD (BJ988_001483, A0A7Z0IRI5)
  (2R,3R)-2,3-dihydroxy-3-methylpentanoate = (S)-3-methyl-2-oxopentanoate + H2O [RHEA:27694]
  (2R)-2,3-dihydroxy-3-methylbutanoate = 3-methyl-2-oxobutanoate + H2O [RHEA:24809]
Step 4 of 4: branched-chain-amino-acid transaminase (EC 2.6.1.42). Genes: BJ988_000890 (A0A7Z0DJ12)
  L-leucine + 2-oxoglutarate = 4-methyl-2-oxopentanoate + L-glutamate [RHEA:18321]
  L-valine + 2-oxoglutarate = 3-methyl-2-oxobutanoate + L-glutamate [RHEA:24813]
  L-isoleucine + 2-oxoglutarate = (S)-3-methyl-2-oxopentanoate + L-glutamate [RHEA:24801]
